vernolate biosynthesis I

Organism: Panicum hallii
Source: PhalliiCyc enzyme list, placed on PMN pathways by enzyme name (computationally predicted pathway/genome database)

Reaction steps:
1. a [glycerolipid]-linoleate + 2 ferrocytochrome b5 + dioxygen + 2 H+ => a [glycerolipid]-vernolate + 2 ferricytochrome b5 + H2O (EC 1.14.18; RXN-9703)
   enzyme: linoleate 12-epoxygenase, encoded by Pahal.7G137700, Pahal.6G034500, Pahal.4G042200, Pahal.1G005700, Pahal.2G421100, Pahal.1G115200, Pahal.9G189400

Genes (7): Pahal.7G137700, Pahal.6G034500, Pahal.4G042200, Pahal.1G005700, Pahal.2G421100, Pahal.1G115200, Pahal.9G189400

Identifier: PWY-6014
Synonyms: vernolic acid biosynthesis I
Pathway class: Vernolate Biosynthesis
Linked pathways: a [glycerolipid]-linoleate -> linoleate biosynthesis I (plants)
Evidence in the reference record: computational

Summary (from the reference record of this pathway):
Vernolic acid is an unusual fatty acid containing an epoxy bond. It was found in high concentration in seed oils of the Vernonia sp, Crepis palaestina as well as Euphorbia lagascae (from 60 up to 75%). Epoxy fatty acids are widely used as plastisizers. Divergent classes of enzymes have been reported to catalyze the synthesis of vernolic acid from linoleic acid. In developing seeds of Euphorbia lagascae, the epoxidation reaction can be catalyzed by a cytochrome P450 which acts on linoleic acid bound to phosphatidylcholine [PMID 8489257] as well as on free linoleic acids [PMID 8267615]. A peroxygenase was also reported in this plant to epoxidize free linoleic acid to vernolic acid [PMID 8267615]. In contrast, in Crepis palaestina, a fatty acid desaturase-like enzyme is involved [PMID 9572738].
